Organism: Fragaria vesca
Source: MapMan bin assignment (PLAZA 5.0)

Genes assigned to this bin (1):
- FvH4_5g12730

MapMan bin: RNA biosynthesis > RNA polymerase II-dependent transcription > transcription co-activation > TFIId complex > component TAF2
Identifier: 15.3.4.2.3
Parent bin: RNA biosynthesis > RNA polymerase II-dependent transcription > transcription co-activation > TFIId complex
